# Propanoate metabolism - Hevea brasiliensis (rubber tree)
KEGG pathway hbr00640
Organism: Hevea brasiliensis (rubber tree) (Eukaryotes > Plants > Eudicots > Spurge family)
Projected from a reference pathway through KEGG orthologs, so not all of it need apply to this organism.
Class: Metabolism > Carbohydrate metabolism

Malonate semialdehyde pathway, propanoyl-CoA => acetyl-CoA (module M00013, partly present):
1. Propanoyl-CoA <=> Propenoyl-CoA. Propanoyl-CoA + Oxygen <=> Propenoyl-CoA + Hydrogen peroxide (R12356, EC 1.3.3.6). Catalysed by acyl-CoA oxidase: 110656587, 110663446, 110672722, 110646087, 110666631, 110665409, 110643547.
2. Propenoyl-CoA <=> 3-Hydroxypropionyl-CoA. 3-Hydroxypropionyl-CoA <=> Propenoyl-CoA + H2O (R03045, EC 4.2.1.17). Catalysed by enoyl-CoA hydratase: 110646216.
3. 3-Hydroxypropionyl-CoA => 3-Hydroxypropanoate. 3-Hydroxypropanoate + CoA <=> 3-Hydroxypropionyl-CoA + H2O (R03158, EC 3.1.2.4). Catalysed by 3-hydroxyisobutyryl-CoA hydrolase: 110666933, 110671396, 110673918, 110667280, 110646099, 110661543, 110663048, 110643057.
4. 3-Hydroxypropanoate <=> 3-Oxopropanoate. 3-Hydroxypropanoate + NAD+ <=> 3-Oxopropanoate + NADH + H+ (R01608, EC 1.1.1.59). Catalysed by 3-hydroxyisobutyrate/3-hydroxypropionate dehydrogenase: 110650572.
5. 3-Oxopropanoate => Acetyl-CoA. 3-Oxopropanoate + CoA + NAD+ <=> Acetyl-CoA + CO2 + NADH + H+ (R00705, EC 1.2.1.18, 1.2.1.27). Catalysed by malonate-semialdehyde dehydrogenase (acetylating) / methylmalonate-semialdehyde dehydrogenase: 110648299, 110651384, 110651385, 110634492. Alternatively: 3-Oxopropanoate + CoA + NADP+ <=> Acetyl-CoA + CO2 + NADPH + H+ (R00706, EC 1.2.1.18). Catalysed by malonate-semialdehyde dehydrogenase (acetylating) / methylmalonate-semialdehyde dehydrogenase: 110648299, 110651384, 110651385, 110634492.

Further reactions:
  Propanoyl-CoA <=> Propionyladenylate. Propionyladenylate + CoA <=> AMP + Propanoyl-CoA (R00926, EC 6.2.1.1). Catalysed by acetyl-CoA synthetase: 110652235, 110639839.
  Propionyladenylate <=> Propanoate. ATP + Propanoate <=> Diphosphate + Propionyladenylate (R01354, EC 6.2.1.1). Catalysed by acetyl-CoA synthetase: 110652235, 110639839.
  Thiamin diphosphate + 2-Oxobutanoate => 2-(alpha-Hydroxypropyl)thiamine diphosphate. 2-Oxobutanoate + Thiamin diphosphate <=> 2-(alpha-Hydroxypropyl)thiamine diphosphate + CO2 (R10996, EC 1.2.4.4). Catalysed by 2-oxoisovalerate dehydrogenase E1 component subunit alpha: 110644281, 110634562; 2-oxoisovalerate dehydrogenase E1 component subunit beta: 110632317.
  2-(alpha-Hydroxypropyl)thiamine diphosphate + Enzyme N6-(lipoyl)lysine <=> Enzyme N6-(S-propyldihydrolipoyl)lysine + Thiamin diphosphate (R10997, EC 1.2.4.4). Catalysed by 2-oxoisovalerate dehydrogenase E1 component subunit alpha: 110644281, 110634562; 2-oxoisovalerate dehydrogenase E1 component subunit beta: 110632317.
  Enzyme N6-(S-propyldihydrolipoyl)lysine => Enzyme N6-(dihydrolipoyl)lysine + Propanoyl-CoA. Propanoyl-CoA + Enzyme N6-(dihydrolipoyl)lysine <=> CoA + Enzyme N6-(S-propyldihydrolipoyl)lysine (R10998, EC 2.3.1.168). Catalysed by 2-oxoisovalerate dehydrogenase E2 component (dihydrolipoyl transacylase): 110633096.
  Enzyme N6-(dihydrolipoyl)lysine => Enzyme N6-(lipoyl)lysine. Enzyme N6-(dihydrolipoyl)lysine + NAD+ <=> Enzyme N6-(lipoyl)lysine + NADH + H+ (R07618, EC 1.8.1.4). Catalysed by dihydrolipoyl dehydrogenase: 110637222, 110632966, 110633099, 110633025.
  Acetyl-CoA => Malonyl-CoA. ATP + Acetyl-CoA + HCO3- <=> ADP + Orthophosphate + Malonyl-CoA (R00742, EC 6.4.1.2). Catalysed by acetyl-CoA carboxylase, biotin carboxylase subunit: 110653490; acetyl-CoA carboxylase carboxyl transferase subunit alpha: 110667974, 110644570, 110643789; acetyl-CoA carboxylase carboxyl transferase subunit beta: 110668831, accD (10351913); acetyl-CoA carboxylase biotin carboxyl carrier protein: 110658908, 110670220, 110659919, 110669792, 110659346, 110639096; acetyl-CoA carboxylase / biotin carboxylase 1: 110646114, 110669247.
  Malonyl-CoA => Acetyl-CoA. Malonyl-CoA <=> Acetyl-CoA + CO2 (R00233, EC 4.1.1.9). Catalysed by malonyl-CoA decarboxylase: 110668765, 110633419.
  (S)-Methylmalonate semialdehyde => Propanoyl-CoA. (S)-Methylmalonate semialdehyde + CoA + NAD+ <=> Propanoyl-CoA + CO2 + NADH + H+ (R00935, EC 1.2.1.27). Catalysed by malonate-semialdehyde dehydrogenase (acetylating) / methylmalonate-semialdehyde dehydrogenase: 110648299, 110651384, 110651385, 110634492.
  Succinate <=> Succinyl-CoA. GTP + Succinate + CoA <=> GDP + Orthophosphate + Succinyl-CoA (R00432, EC 6.2.1.4). Catalysed by succinyl-CoA synthetase alpha subunit: 110657393; succinyl-CoA synthetase beta subunit: 110663358.
  2-Hydroxybutanoic acid <=> 2-Oxobutanoate. 2-Hydroxybutanoic acid + NAD+ <=> 2-Oxobutanoate + NADH + H+ (R01000, EC 1.1.1.27). Catalysed by L-lactate dehydrogenase: 110650349, 110640868.
